Vitamin B6 metabolism in Halovivax ruber (strain DSM 18193 / JCM 13892 / XH-70)
Subsystem of Path2Models BMID000000142256, a genome-scale metabolic model of Halovivax ruber (strain DSM 18193 / JCM 13892 / XH-70). It holds 2 reactions and 5 genes.
The model assigns no subsystems; reactions are grouped by the KEGG pathway of their KEGG reaction, so a group may be only a fragment of its pathway. Arrows are two-way because the pipeline did not curate directions.

- H(+) + pyridoxal 5'-phosphate + 3 H2O + L-glutamate + phosphate ⇌ D-ribulose 5-phosphate(2-) + L-glutamine zwitterion + D-glyceraldehyde 3-phosphate in the intracellular. Pyridoxal 5-phosphate synthase (EC 4.3.3.6), encoded by pdxT or pdxS.
- H2O + 4-(phosphonooxy)-L-threonine ⇌ 4-hydroxy-L-threonine + phosphate in the intracellular. O-Phospho-4-hydroxy-L-threonine phospho-lyase (adding water) (EC 4.2.3.1), encoded by thrC or HALRU_RS03560 or HALRU_RS12460.